Organism: Tetragenococcus muriaticus 3MR10-3. Proteins placed by automatic annotation (unreviewed entries).

Member: thymidylate synthase (EC 2.1.1.45). Genes: thyA (TMU3MR103_1406, A0A091C1N7)
  dUMP + (6R)-5,10-methylene-5,6,7,8-tetrahydrofolate = 7,8-dihydrofolate + dTMP [RHEA:12104]

Pathway: dTTP biosynthesis (pyrimidine metabolism) in Tetragenococcus muriaticus 3MR10-3.
